Organism: Xenopus tropicalis

Ligands in cell-cell communication lists:
1. grp: listed by ConnectomeDB2025; inferred from the human pair; PMID 19463875, 7838118
2. nmb: listed by ConnectomeDB2025; inferred from the human pair; PMID 1720612

Receptor: grpr